Pinene, camphor and geraniol degradation - Aneurinibacillus soli
KEGG pathway asoc00907
Organism: Aneurinibacillus soli (Prokaryotes > Bacteria > Bacilli > Aneurinibacillus)
Derived from the reference map by orthology, which does not show that the pathway is active here.
Class: Metabolism > Metabolism of terpenoids and polyketides

Reactions
- 3-Hydroxy-3-(4-methylpent-3-en-1-yl)glutaryl-CoA => 7-Methyl-3-oxo-6-octenoyl-CoA. 3-Hydroxy-3-(4-methylpent-3-en-1-yl)glutaryl-CoA <=> 7-Methyl-3-oxo-6-octenoyl-CoA + Acetate (R08090, EC 4.1.3.4). Catalysed by hydroxymethylglutaryl-CoA lyase: yngG (CB4_01651).
- 7-Methyl-3-oxo-6-octenoyl-CoA => 5-Methylhex-4-enoyl-CoA. 7-Methyl-3-oxo-6-octenoyl-CoA + CoA <=> 5-Methylhex-4-enoyl-CoA + Acetyl-CoA (R08091, EC 2.3.1.16). Catalysed by acetyl-CoA acyltransferase: fadA (CB4_02106).
- (2E)-5-Methylhexa-2,4-dienoyl-CoA => 3-Hydroxy-5-methylhex-4-enoyl-CoA. (2E)-5-Methylhexa-2,4-dienoyl-CoA + H2O <=> 3-Hydroxy-5-methylhex-4-enoyl-CoA (R08093, EC 4.2.1.17). Catalysed by enoyl-CoA hydratase: echA8_4 (CB4_03663).
- 5-Methyl-3-oxo-4-hexenoyl-CoA => 3-Methylcrotonyl-CoA. 5-Methyl-3-oxo-4-hexenoyl-CoA + CoA <=> 3-Methylcrotonyl-CoA + Acetyl-CoA (R08095, EC 2.3.1.16). Catalysed by acetyl-CoA acyltransferase: fadA.
- cis-2-Methyl-5-isopropylhexa-2,5-dienoyl-CoA => 3-Hydroxy-2,6-dimethyl-5-methylene-heptanoyl-CoA. cis-2-Methyl-5-isopropylhexa-2,5-dienoyl-CoA + H2O <=> 3-Hydroxy-2,6-dimethyl-5-methylene-heptanoyl-CoA (R06411, EC 4.2.1.17). Catalysed by enoyl-CoA hydratase: echA8_4.
- trans-2-Methyl-5-isopropylhexa-2,5-dienoyl-CoA => 3-Hydroxy-2,6-dimethyl-5-methylene-heptanoyl-CoA. trans-2-Methyl-5-isopropylhexa-2,5-dienoyl-CoA + H2O <=> 3-Hydroxy-2,6-dimethyl-5-methylene-heptanoyl-CoA (R06412, EC 4.2.1.17). Catalysed by enoyl-CoA hydratase: echA8_4.
